EMBL GEMs Bacillus patagoniensis DSM 16117: Fatty acid activation
Organism: Bacillus patagoniensis DSM 16117
4 reactions and 5 genes.
The model file names no subsystems; reactions are grouped by the subsystem or pathway that their identifiers have in BiGG, VMH, KEGG or MetaCyc, so a group may be only a fragment of its pathway.

reaction | equation | compartment | EC | gene rule | PMID
Fatty acid  CoA ligase  hexadecanoate | ATP + CoA + Hexadecanoate (n-C16:0) → AMP + Palmitoyl-CoA (n-C16:0CoA) + Diphosphate | cytosol | 6.2.1.3 | WP_078391873.1 or WP_078392526.1 or WP_078393736.1 or WP_078394398.1 or WP_078394941.1 | -
Fatty acid  CoA ligase  hexadecenoate | ATP + CoA + Hexadecenoate (n-C16:1) → AMP + Hexadecenoyl-CoA (n-C16:1CoA) + Diphosphate | cytosol | - | WP_078391873.1 or WP_078392526.1 or WP_078394398.1 or WP_078394941.1 | -
Fatty acid  CoA ligase  octadecenoate | ATP + CoA + Octadecenoate (n-C18:1) → AMP + Octadecenoyl-CoA (n-C18:1CoA) + Diphosphate | cytosol | - | WP_078391873.1 or WP_078392526.1 or WP_078394398.1 or WP_078394941.1 | -
Fatty-acid--CoA ligase (octanoate) | ATP + CoA + Octanoate (n-C8:0) → AMP + Octanoyl-CoA (n-C8:0CoA) + Diphosphate | cytosol | 6.2.1.3 | WP_078393736.1 | -

Genes: WP_078391873.1, WP_078392526.1, WP_078393736.1, WP_078394398.1, WP_078394941.1